Riboflavin metabolism in Schizosaccharomyces pombe
Subsystem of ecModel_batch_improved (Yeast-Species-GEMs, ec_Schizosaccharomyces_pombe_GEM), a genome-scale metabolic model of Schizosaccharomyces pombe. It holds 21 reactions and 11 genes.

1. 3,4-dihydroxy-2-butanone-4-phosphate synthase (No1) (r_0038No1)
   D-ribulose 5-phosphate + 3.9683e-05 prot_O60181 → 2-hydroxy-3-oxobutyl phosphate + formate + H+  (cytoplasm)
   Genes: RIB3_SCHPO

2. riboflavin synthase (No1) (r_0967No1)
   2-hydroxy-3-oxobutyl phosphate + 5-amino-6-(D-ribitylamino)uracil + 1.4736e-05 prot_Q9UUB1 → 6,7-dimethyl-8-(1-D-ribityl)lumazine + 2 H2O + phosphate  (cytoplasm)
   Genes: RIB4_SCHPO

3. riboflavin synthase (No1) (r_0968No1)
   2 6,7-dimethyl-8-(1-D-ribityl)lumazine + 0.020576 prot_Q9Y7P0 → 5-amino-6-(D-ribitylamino)uracil + riboflavin  (cytoplasm)
   Genes: RISA_SCHPO

4. riboflavin kinase (No1) (r_0965No1)
   ATP + riboflavin + 0.0027778 prot_O74866 → ADP + FMN + H+  (cytoplasm)
   Genes: RIFK_SCHPO

5. FMN adenylyltransferase (No1) (r_0440No1)
   ATP + FMN + H+ + 0.33548 prot_O74841 → diphosphate + FAD  (cytoplasm)
   Genes: FAD1_SCHPO

6. acid phosphatase (secreted) (arm) (arm_r_0116)
   FMN + H2O → pmet_r_0116  (extracellular)
   Genes: PPA2_SCHPO or PPA3_SCHPO or PPA1_SCHPO

7. acid phosphatase (secreted) (No1) (r_0116No1)
   pmet_r_0116 [extracellular] + 1.0562e-07 prot_Q01682 [cytoplasm] → phosphate [extracellular] + riboflavin [extracellular]
   Genes: PPA2_SCHPO

8. acid phosphatase (secreted) (No2) (r_0116No2)
   pmet_r_0116 [extracellular] + 1.0562e-07 prot_O60172 [cytoplasm] → phosphate [extracellular] + riboflavin [extracellular]
   Genes: PPA3_SCHPO

9. acid phosphatase (secreted) (No3) (r_0116No3)
   pmet_r_0116 [extracellular] + 1.0562e-07 prot_P08091 [cytoplasm] → phosphate [extracellular] + riboflavin [extracellular]
   Genes: PPA1_SCHPO

10. GTP cyclohydrolase II (No1) (r_0525No1)
   GTP + 3 H2O + 6.43e-07 prot_Q9P7M9 → 2,5-diamino-4-hydroxy-6-(5-phosphoribosylamino)pyrimidine + diphosphate + formate + 2 H+  (cytoplasm)
   Genes: RIB1_SCHPO

11. 2,5-diamino-6-ribosylamino-4(3H)-pyrimidinone 5'-phosphate reductase (NADPH) (No1) (r_0015No1)
   2,5-diamino-4-hydroxy-6-(5-phosphoribosylamino)pyrimidine + H+ + NADPH + 0.41667 prot_Q9P7L3 → 2,5-diamino-6-(5-phosphono)ribitylamino-4(3H)-pyrimidinone + NADP(+)  (cytoplasm)
   Genes: RIB7_SCHPO

12. 2,5-diamino-6-ribitylamino-4(3H)-pyrimidinone 5'-phosphate deaminase (r_0014), EC 3.5.4.26, 5.4.99.28
   2,5-diamino-6-(5-phosphono)ribitylamino-4(3H)-pyrimidinone + H+ + H2O → 5-amino-6-(5-phosphoribitylamino)uracil + ammonium  (cytoplasm)
   Genes: YA32_SCHPO

13. riboflavin kinase (No1) (r_0966No1)
   ATP [mitochondrion] + riboflavin [mitochondrion] + 0.0027778 prot_O74866 [cytoplasm] → ADP [mitochondrion] + FMN [mitochondrion] + H+ [mitochondrion]
   Genes: RIFK_SCHPO

14. thiamin diphosphatase (arm) (arm_r_1032)
   2 H2O + TDP → pmet_r_1032  (extracellular)
   Genes: PPA2_SCHPO or PPA3_SCHPO or PPA1_SCHPO

15. thiamin diphosphatase (No1) (r_1032No1)
   4.0258e-06 prot_Q01682 [cytoplasm] + pmet_r_1032 [extracellular] → H+ [extracellular] + 2 phosphate [extracellular] + thiamine [extracellular]
   Genes: PPA2_SCHPO

16. thiamin diphosphatase (No2) (r_1032No2)
   4.0258e-06 prot_O60172 [cytoplasm] + pmet_r_1032 [extracellular] → H+ [extracellular] + 2 phosphate [extracellular] + thiamine [extracellular]
   Genes: PPA3_SCHPO

17. thiamin diphosphatase (No3) (r_1032No3)
   4.0258e-06 prot_P08091 [cytoplasm] + pmet_r_1032 [extracellular] → H+ [extracellular] + 2 phosphate [extracellular] + thiamine [extracellular]
   Genes: PPA1_SCHPO

18. thiamin phosphatase (arm) (arm_r_1033)
   H2O + TMP → pmet_r_1033  (extracellular)
   Genes: PPA2_SCHPO or PPA3_SCHPO or PPA1_SCHPO

19. thiamin phosphatase (No1) (r_1033No1)
   1.0562e-07 prot_Q01682 [cytoplasm] + pmet_r_1033 [extracellular] → phosphate [extracellular] + thiamine [extracellular]
   Genes: PPA2_SCHPO

20. thiamin phosphatase (No2) (r_1033No2)
   1.0562e-07 prot_O60172 [cytoplasm] + pmet_r_1033 [extracellular] → phosphate [extracellular] + thiamine [extracellular]
   Genes: PPA3_SCHPO

21. thiamin phosphatase (No3) (r_1033No3)
   1.0562e-07 prot_P08091 [cytoplasm] + pmet_r_1033 [extracellular] → phosphate [extracellular] + thiamine [extracellular]
   Genes: PPA1_SCHPO